Signaling pathways regulating pluripotency of stem cells - Panthera tigris altaica (Amur tiger)
KEGG pathway ptg04550
Organism: Panthera tigris altaica (Amur tiger) (Eukaryotes > Animals > Mammals > Carnivora)
Genes are placed on KEGG's reference pathway by orthology. The organism may not use every step.
Class: Cellular Processes > Cellular community - eukaryotes

Pluripotent stem cells (PSCs) are basic cells with an indefinite self-renewal capacity and the potential to generate all the cell types of the three germinal layers. The types of PSCs known to date include embryonic stem (ES) and induced pluripotent stem (iPS) cells. ES cells are derived from the inner cell mass (ICM) of blastocyst-stage embryos. iPS cells are generated by reprogramming somatic cells back to pluripotent state with defined reprogramming factors, Oct4, Sox2, Klf4 and c-Myc (also known as Yamanaka factors). PSCs including ES cells and iPS cells are categorized into two groups by their morphology, gene expression profile and external signal dependence. Conventional mouse-type ES/iPS cells are called 'naive state' cells. They are mainly maintained under the control of LIF and BMP signaling. On the other hand, human-type ES/iPS cells, which are in need of Activin and FGF signaling, are termed 'primed state'. However, these signaling pathways converge towards the activation of a core transcriptional network that is similar in both groups and involves OCt4, Nanog and Sox2. The three transcription factors and their downstream target genes coordinately promote self-renewal and pluripotency.

## Interactions and regulation (reference wiring, genes placed by orthology)
Key: -> activation, -| inhibition, => induced expression, =| repressed expression, --- binding, -+- dissociation, ..> indirect effect, -/- lost interaction, ... state change.
LIF -> LIFR/IL6ST
LIFR/IL6ST -> JAK1/JAK2/JAK3; GRB2; PIK3CD group (PIK3CD, PIK3CA, PIK3CB, PIK3R3, PIK3R1, PIK3R2)
PIK3CD group -> AKT3/AKT2 (indirect effect)
GRB2 -> MAP2K1/MAP2K2 (indirect effect)
MAP2K1/MAP2K2 -> MAPK3/MAPK1 (phosphorylation)
MAPK3/MAPK1 -| TBX3
TBX3 => NANOG
NANOG => POU5F1
JAK1/JAK2/JAK3 -> STAT3
STAT3 => KLF4; MYC
INHBA group (INHBA, INHBB, INHBC, INHBE) -> ACVR1B group (ACVR1B, ACVR1C, ACVR2A, ACVR2B)
ACVR1B group -> SMAD2/SMAD3
NODAL -> ACVR1B group
BMP4 -> BMPR1A group (BMPR1A, BMPR1B, ACVR1, BMPR2)
BMPR1A group -> SMAD1/SMAD5/SMAD9
BMPR1A group -| MAPK3/MAPK1; MAPK12 group (MAPK12, MAPK11, MAPK13, MAPK14) (indirect effect)
SMAD1/SMAD5/SMAD9 => ID1/ID2/ID3
SMAD1/SMAD5/SMAD9 --- SMAD4
WNT1 group (WNT1, WNT2, WNT2B, WNT3A, WNT3, WNT5B, WNT5A, WNT7A, WNT8B, WNT8A, WNT9A, WNT9B, WNT10A, WNT10B, WNT11, WNT16) -> FZD2 group (FZD2, FZD3, FZD4, FZD6, FZD7, FZD1, FZD10, FZD9)
FZD2 group -> DVL3/DVL1/DVL2
DVL3/DVL1/DVL2 -| GSK3B
GSK3B -| CTNNB1 (phosphorylation)
CTNNB1 -| TCF3
TCF3 =| ESRRB
the complex of APC + AXIN1/AXIN2 + CTNNB1 -> TCF7
SMAD2/SMAD3 --- SMAD4
FGF2 -> FGFR1/FGFR2/FGFR4
FGFR1/FGFR2/FGFR4 -> HRAS/KRAS/NRAS; PIK3CD group
HRAS/KRAS/NRAS -> RAF1
RAF1 -> MAP2K1/MAP2K2 (phosphorylation)
IGF1 -> IGF1R
IGF1R -> PIK3CD group
WNT1 group -> FZD2 group
GSK3B -| MYC (phosphorylation)

## Genes
WNT2 (102954954): Wnt family member 2 [K00182]
WNT2B (102963336): Wnt family member 2B [K00182]
WNT3A (102950040): Wnt family member 3A [K00312]
WNT3 (102962551): Wnt family member 3 [K00312]
WNT5B (102958778): Wnt family member 5B [K00444]
WNT5A (102965201): Wnt family member 5A [K00444]
WNT7A (102972888): Wnt family member 7A [K00572]
WNT8B (102956179): Wnt family member 8B [K00714]
WNT8A (102966525): Wnt family member 8A [K00714]
PIK3CD (102953082): phosphatidylinositol-4,5-bisphosphate 3-kinase catalytic subunit delta [K00922; EC 2.7.1.153]
PIK3CA (102965070): phosphatidylinositol-4,5-bisphosphate 3-kinase catalytic subunit alpha [K00922; EC 2.7.1.153]
PIK3CB (102972487): phosphatidylinositol-4,5-bisphosphate 3-kinase catalytic subunit beta [K00922; EC 2.7.1.153]
WNT9A (102950323): Wnt family member 9A [K01064]
WNT9B (102962257): Wnt family member 9B [K01064]
WNT10A (102956294): Wnt family member 10A [K01357]
WNT10B (102961987): Wnt family member 10B [K01357]
WNT11 (102971675): Wnt family member 11 [K01384]
WNT16 (102959880): Wnt family member 16 [K01558]
APC (102948725): APC, WNT signaling pathway regulator [K02085]
CTNNB1 (102959570): catenin beta 1 [K02105]
AXIN1 (102951323): axin 1 [K02157]
FZD2 (102962395): frizzled class receptor 2 [K02235]
FZD3 (102961371): frizzled class receptor 3 [K02329]
DVL3 (102954084): dishevelled segment polarity protein 3 [K02353]
DVL1 (102957003): dishevelled segment polarity protein 1 [K02353]
DVL2 (102967723): dishevelled segment polarity protein 2 [K02353]
FZD4 (102952336): frizzled class receptor 4 [K02354]
FZD6 (102953646): frizzled class receptor 6 [K02376]
FZD7 (102948653): frizzled class receptor 7 [K02432]
FZD1 (102968815): frizzled class receptor 1 [K02432]
TCF7 (102957988): transcription factor 7 (T-cell specific, HMG-box) [K02620]
PIK3R3 (102949853): phosphoinositide-3-kinase regulatory subunit 3 [K02649]
PIK3R1 (102952993): phosphoinositide-3-kinase regulatory subunit 1 [K02649]
PIK3R2 (102967709): phosphoinositide-3-kinase regulatory subunit 2 [K02649]
HRAS (102952119): HRas proto-oncogene, GTPase [K02833]
FZD10 (102953438): frizzled class receptor 10 [K02842]
FZD9 (102970273): frizzled class receptor 9 [K02842]
GSK3B (102961382): glycogen synthase kinase 3 beta [K03083; EC 2.7.11.26]
WNT1 (102962277): Wnt family member 1 [K03209]
FGFR1 (102972346): fibroblast growth factor receptor 1 [K04362; EC 2.7.10.1]
GRB2 (102970459): growth factor receptor bound protein 2 [K04364]
RAF1 (102955852): Raf-1 proto-oncogene, serine/threonine kinase [K04366; EC 2.7.11.1]
MAP2K1 (102969757): mitogen-activated protein kinase kinase 1 [K04368; EC 2.7.12.2]
MAP2K2 (102956808): mitogen-activated protein kinase kinase 2 [K04369; EC 2.7.12.2]
MAPK3 (102960964): mitogen-activated protein kinase 3 [K04371; EC 2.7.11.24]
MAPK1 (102964841): mitogen-activated protein kinase 1 [K04371; EC 2.7.11.24]
MYC (102954147): v-myc avian myelocytomatosis viral oncogene homolog [K04377]
AXIN2 (102967280): axin 2 [K04385]
MAPK12 (102960306): mitogen-activated protein kinase 12 [K04441; EC 2.7.11.24]
MAPK11 (102960590): mitogen-activated protein kinase 11 [K04441; EC 2.7.11.24]
MAPK13 (102968191): mitogen-activated protein kinase 13 [K04441; EC 2.7.11.24]
MAPK14 (102968482): mitogen-activated protein kinase 14 [K04441; EC 2.7.11.24]
JAK2 (102950330): Janus kinase 2 [K04447; EC 2.7.10.2]
AKT3 (102952603): AKT serine/threonine kinase 3 [K04456; EC 2.7.11.1]
AKT2 (102954757): AKT serine/threonine kinase 2 [K04456; EC 2.7.11.1]
SMAD2 (102971687): SMAD family member 2 [K04500]
SMAD4 (102961093): SMAD family member 4 [K04501]
BMP4 (102950088): bone morphogenetic protein 4 [K04662]
NODAL (102954629): nodal growth differentiation factor [K04666]
INHBA (102960884): inhibin beta A subunit [K04667]
ACVR2A (102948807): activin A receptor type 2A [K04670; EC 2.7.11.30]
BMPR2 (102972964): bone morphogenetic protein receptor type 2 [K04671; EC 2.7.11.30]
BMPR1A (102972795): bone morphogenetic protein receptor type 1A [K04673; EC 2.7.11.30]
ACVR1 (102955784): activin A receptor type 1 [K04675; EC 2.7.11.30]
SMAD1 (102956798): mothers against decapentaplegic homolog 1 [K04676]
ID1 (102959242): inhibitor of DNA binding 1, HLH protein [K04680]
STAT3 (102957987): signal transducer and activator of transcription 3 [K04692]
LIFR (102960398): leukemia inhibitory factor receptor [K05058]
IL6ST (102968948): interleukin 6 signal transducer [K05060]
IGF1R (102949680): insulin like growth factor 1 receptor [K05087; EC 2.7.10.1]
FGFR2 (102964142): fibroblast growth factor receptor 2 [K05093; EC 2.7.10.1]
FGFR4 (102965504): fibroblast growth factor receptor 4 [K05095; EC 2.7.10.1]
LIF (102968372): leukemia inhibitory factor [K05419]
IGF1 (102962543): insulin like growth factor 1 [K05459]
KRAS (102957350): KRAS proto-oncogene, GTPase [K07827]
NRAS (102952980): neuroblastoma RAS viral oncogene homolog [K07828]
ONECUT1 (102956087): one cut homeobox 1 [K08026]
PAX6 (102967783): paired box 6 [K08031]
ESRRB (102948498): estrogen related receptor beta [K08553]
TCF3 (102968224): transcription factor 3 [K09063]
HAND1 (102952610): heart and neural crest derivatives expressed 1 [K09071]
REST (102949845): RE1 silencing transcription factor [K09222]
HOXA1 (102950951): homeobox A1 [K09301]
HOXB1 (102970333): homeobox B1 [K09301]
HESX1 (102957594): HESX homeobox 1 [K09354]
POU5F1 (102970937): POU class 5 homeobox 1 [K09367]
ISL1 (102956435): ISL LIM homeobox 1 [K09370]
ZFHX3 (102957711): zinc finger homeobox 3 [K09378]
NANOG (102965991): Nanog homeobox [K10164]
TBX3 (102955685): T-box 3 [K10177]
RIF1 (102967867): telomere-associated protein RIF1 [K11138]
JAK1 (102960189): Janus kinase 1 [K11217; EC 2.7.10.2]
JAK3 (102966280): Janus kinase 3 [K11218; EC 2.7.10.2]
KAT6A (102965170): lysine acetyltransferase 6A [K11305; EC 2.3.1.48]
SETDB1 (102970727): SET domain bifurcated 1 [K11421; EC 2.1.1.366]
BMI1 (102973015): BMI1 proto-oncogene, polycomb ring finger [K11459]
PCGF2 (102953704): polycomb group ring finger 2 [K11460]
PCGF6 (102962426): polycomb group ring finger 6 [K11470]
JARID2 (102959502): jumonji and AT-rich interaction domain containing 2 [K11478]
PCGF1 (102967601): polycomb group ring finger 1 [K11487]
PCGF3 (102958975): polycomb group ring finger 3 [K11488]
PCGF5 (102970688): polycomb group ring finger 5 [K11489]
ACVR1B (102971536): activin A receptor type 1B [K13567; EC 2.7.11.30]
ACVR1C (102956256): activin A receptor type 1C [K13568; EC 2.7.11.30]
BMPR1B (102968798): bone morphogenetic protein receptor type 1B [K13578; EC 2.7.11.30]
ACVR2B (102950575): activin A receptor type 2B [K13596; EC 2.7.11.30]
SMARCAD1 (102970184): SWI\/SNF-related, matrix-associated actin-dependent regulator of chromatin, subfamily a, containing DEAD\/H box 1 [K14439; EC 5.6.2.-]
MEIS1 (102970569): Meis homeobox 1 [K15613]
SMAD5 (102962791): mothers against decapentaplegic homolog 5 [K16790]
SMAD9 (102971674): mothers against decapentaplegic homolog 9 [K16791]
ID2 (102972352): inhibitor of DNA binding 2, HLH protein [K17693]
ID3 (102951956): inhibitor of DNA binding 3, HLH protein [K17694]
KLF4 (102953848): Kruppel like factor 4 [K17846]
MYF5 (102949915): myogenic factor 5 [K18484]
DLX5 (102963906): distal-less homeobox 5 [K18489]
ESX1 (102965511): ESX homeobox 1 [K18491]
FGF2 (102969772): fibroblast growth factor 2 [K18497]
SKIL (102959070): Ski-like protein [K18499]
INHBB (102949927): inhibin beta B subunit [K22687]
INHBC (102964956): inhibin beta C subunit [K22688]
INHBE (102951722): inhibin beta E subunit [K22689]
SMAD3 (102971888): SMAD family member 3 [K23605]
